A KEGG organism pathway
Organism: Synechococcus sp. CB0101 (Prokaryotes > Bacteria > Cyanobacteriota > Synechococcus)
Genes are placed on KEGG's reference pathway by orthology. The organism may not use every step.

Reactions:
gamma-L-Glutamyl-L-cysteine => Glutathione. ATP + gamma-L-Glutamyl-L-cysteine + Glycine <=> ADP + Orthophosphate + Glutathione (R00497, EC 6.3.2.3). Catalysed by glutathione synthase: gshB (CB0101_14935).
5-Oxoproline => L-Glutamate. ATP + 5-Oxoproline + 2 H2O <=> ADP + Orthophosphate + L-Glutamate (R00251, EC 3.5.2.9). Catalysed by 5-oxoprolinase (ATP-hydrolysing): CB0101_05635.
NADPH + Glutathione disulfide => NADP+ + Glutathione. 2 Glutathione + NADP+ <=> Glutathione disulfide + NADPH + H+ (R00115, EC 1.8.1.7). Catalysed by glutathione reductase (NADPH): gorA (CB0101_00950).
Glutathione => Glutathione disulfide. Hydrogen peroxide + 2 Glutathione <=> Glutathione disulfide + 2 H2O (R00274, EC 1.11.1.9). Catalysed by glutathione peroxidase: CB0101_09040.
Glutathione => Cys-Gly + L-Glutamate. Glutathione + H2O <=> Cys-Gly + L-Glutamate (R00494, EC 3.4.19.13). Catalysed by gamma-glutamyltranspeptidase / glutathione hydrolase: ggt (CB0101_05630).
Glutathione + L-Amino acid => (5-L-Glutamyl)-L-amino acid + Cys-Gly. Glutathione + L-Amino acid <=> Cys-Gly + (5-L-Glutamyl)-L-amino acid (R01262, EC 2.3.2.2). Catalysed by gamma-glutamyltranspeptidase / glutathione hydrolase: ggt.
RX + Glutathione => R-S-Glutathione. RX + Glutathione <=> Halide + R-S-Glutathione (R03522, EC 2.5.1.18). Catalysed by glutathione S-transferase: CB0101_00960, CB0101_01915, CB0101_01970, CB0101_11020.
R-S-Glutathione => R-S-Cysteinylglycine + L-Glutamate. R-S-Glutathione + H2O <=> R-S-Cysteinylglycine + L-Glutamate (R03916, EC 2.3.2.2). Catalysed by gamma-glutamyltranspeptidase / glutathione hydrolase: ggt.
NADP+ => NADPH. Isocitrate + NADP+ <=> 2-Oxoglutarate + CO2 + NADPH + H+ (R00267, EC 1.1.1.42). Catalysed by isocitrate dehydrogenase: CB0101_09360.
NADP+ => NADPH. 6-Phospho-D-gluconate + NADP+ <=> D-Ribulose 5-phosphate + CO2 + NADPH + H+ (R01528, EC 1.1.1.44). Catalysed by 6-phosphogluconate dehydrogenase: gndA (CB0101_03155).
NADP+ => NADPH. beta-D-Glucose 6-phosphate + NADP+ <=> D-Glucono-1,5-lactone 6-phosphate + NADPH + H+ (R02736, EC 1.1.1.363, 1.1.1.49). Catalysed by glucose-6-phosphate 1-dehydrogenase: CB0101_12865.
Putrescine => Spermidine. S-Adenosylmethioninamine + Putrescine <=> 5'-Methylthioadenosine + Spermidine (R01920, EC 2.5.1.16). Catalysed by spermidine synthase: speE (CB0101_07750).
Cadaverine => Aminopropylcadaverine. S-Adenosylmethioninamine + Cadaverine <=> 5'-Methylthioadenosine + Aminopropylcadaverine (R08359, EC 2.5.1.16). Catalysed by spermidine synthase: speE.

The pathway described above: Glutathione metabolism - Synechococcus sp. CB0101
KEGG pathway sync00480
Class: Metabolism > Metabolism of other amino acids
